Glutathione metabolism in Colius striatus

Class: Sulfur metabolism. Proteins placed by automatic annotation (unreviewed entries).

Member: glutathione gamma-glutamate hydrolase (EC 3.4.19.13); gamma-glutamyltransferase (EC 2.3.2.2). Genes: N325_07055 (A0A091K8H6)
  an S-substituted glutathione + H2O = an S-substituted L-cysteinylglycine + L-glutamate [RHEA:59468]
  an N-terminal (5-L-glutamyl)-[peptide] + an alpha-amino acid = 5-L-glutamyl amino acid + an N-terminal L-alpha-aminoacyl-[peptide] [RHEA:23904]
  glutathione + H2O = L-cysteinylglycine + L-glutamate [RHEA:28807]
